Lipoprotein biosynthesis (N-acyl transfer) in Devosia epidermidihirudinis

Class: Protein modification. Proteins placed by automatic annotation (unreviewed entries).

Member: apolipoprotein N-acyltransferase (EC 2.3.1.269). Genes: lnt (WH87_09200, A0A0F5QAT7)
  N-terminal S-1,2-diacyl-sn-glyceryl-L-cysteinyl-[lipoprotein] + a glycerophospholipid = N-acyl-S-1,2-diacyl-sn-glyceryl-L-cysteinyl-[lipoprotein] + a 2-acyl-sn-glycero-3-phospholipid + H(+) [RHEA:48228]
